Lipoprotein biosynthesis (N-acyl transfer) in Tropicibacter naphthalenivorans

Class: Protein modification. Proteins placed by automatic annotation (unreviewed entries).

Member: apolipoprotein N-acyltransferase (EC 2.3.1.269). Genes: lnt_1 (TRN7648_03624, A0A0P1GIR3), lnt_2 (TRN7648_04032, A0A0P1H0N6)
  N-terminal S-1,2-diacyl-sn-glyceryl-L-cysteinyl-[lipoprotein] + a glycerophospholipid = N-acyl-S-1,2-diacyl-sn-glyceryl-L-cysteinyl-[lipoprotein] + a 2-acyl-sn-glycero-3-phospholipid + H(+) [RHEA:48228]
